Aromatic Compound degradation in Acetobacterium bakii DSM 8239
Subsystem of EMBL GEMs Acetobacterium bakii DSM 8239, a genome-scale metabolic model of Acetobacterium bakii DSM 8239. It holds 4 reactions and 4 genes.
The model file names no subsystems; reactions are grouped by the subsystem or pathway that their identifiers have in BiGG, VMH, KEGG or MetaCyc, so a group may be only a fragment of its pathway.

1. Benzoylsuccinyl-CoA thiolase
   CoA + 4 H+ + O-Succinylbenzoyl-CoA ⇌ Succinyl-CoA + Benzoyl-CoA  (cytosol)

2. Succinyl:benzoate CoA transferase
   4 H+ + Succinyl-CoA + Benzoate ⇌ Succinate + Benzoyl-CoA  (cytosol)
   Genes: WP_050740357.1

3. Succinyl:4-hydroxybenzoate CoA transferase
   4-Hydroxybenzoate + Succinyl-CoA ⇌ Succinate + 4 hydroxybenoyl CoA  (cytosol)
   Genes: WP_050740357.1

4. 4-hydroxybenzoylCoA reducatse
   6 H+ + 4 hydroxybenoyl CoA + Ferredoxin (reduced form 4:2) → H2O + Benzoyl-CoA + Ferredoxin (oxidized form 4:2)  (cytosol)
   Genes: WP_050738344.1 and WP_050741084.1 and WP_083439583.1

Genes: WP_050738344.1, WP_050741084.1, WP_083439583.1, WP_050740357.1